Apoptosis - fly - Balaenoptera musculus (blue whale)
KEGG pathway bmus04214
Organism: Balaenoptera musculus (blue whale) (Eukaryotes > Animals > Mammals > Artiodactyla)
Projected from a reference pathway through KEGG orthologs, so not all of it need apply to this organism.
Class: Cellular Processes > Cell growth and death

Apoptosis, or programmed cell death, is a critical factor in homeostasis in all multicellular organisms, playing a crucial role in removing excess unwanted cells without stimulation of an immune response. Caspases are the central components of the apoptotic response. In Drosophila, Dark promotes activation of the initiator caspase Dronc. Drosophila inhibitor of apoptosis protein 1 (DIAP1) inhibits Dronc and the effector caspases Drice and Dcp-1. RHG family proteins such as Rpr, Hid, Grim, Sickle, and Jafrac-2 promote cell death, in part by disrupting DIAP1's ability to inhibit caspase activity. Proapoptotic proteins such as caspases and RHG proteins are regulated through multiple pathways. The Drosophila steroid hormone ecdysone mediates cell death by controling the up-regulation of a number of proapoptotic genes. Cytotoxic stress such as DNA damage can activate P53, which in turn induces the expression of RHG genes. Eiger can initiate cell death through an IAP-sensitive cell death pathway via JNK signaling. Hid, a member of the RHG family, is negatively regulated by the epidermal growth factor (EGF) receptor-dependent survival signaling and positively regulated by the tumor suppressors Hippo, Salvador, and Warts.

Interactions and regulation (reference wiring, genes placed by orthology)
Key: -> activation, -| inhibition, => induced expression, =| repressed expression, --- binding, -+- dissociation, ..> indirect effect, -/- lost interaction, ... state change.
ELF1/ELF4/ELF2 => CASP7
PRDX4/PRDX2 -| XIAP
XIAP -| CASP7; TRAF4
CASP7 -| BTF3/BTF3L4/118887807 [EGD1]; LMNB2/LMNB1; EIF5/118889685 [EIF5]; PARP1
TRAF4 -> MAP3K5
MAP3K5 -> MAPK8/MAPK9/MAPK10 (indirect effect)
MAPK8/MAPK9/MAPK10 -> JUN (phosphorylation)
JUN => DUSP10
DUSP10 -| MAPK8/MAPK9/MAPK10
EIF2AK3 -> ATF4
ATF4 -| XIAP (repression)
HTRA2 -| XIAP
CASP8 -> CASP7
EGFR -> KRAS
KRAS -> BRAF
BRAF -> MAPK3/MAPK1
the complex of STK3/118905099 [STK3] + SAV1 + LATS2/LATS1 -| XIAP (repression)
ATM -> TP63
ATR -> TP63
TRAF6 -> the complex of TAB2 + MAP3K7
MAP3K7 -> MAP2K7 (phosphorylation)
MAP2K7 -> MAPK8/MAPK9/MAPK10 (phosphorylation)

Genes
118887807: nascent polypeptide-associated complex subunit beta [K01527]
BTF3 (118893287): nascent polypeptide-associated complex subunit beta [K01527]
BTF3L4 (118903086): nascent polypeptide-associated complex subunit beta [K01527]
APAF1 (118901894): apoptotic protease-activating factor 1 isoform X1 [K02084]
BOK (118898250): Bcl-2-related ovarian killer protein [K02561]
TRAF6 (118899213): TNF receptor-associated factor 6 isoform X1 [K03175; EC 2.3.2.27]
118889685: translation initiation factor 5 [K03262]
EIF5 (118889957): translation initiation factor 5 [K03262]
PRDX4 (118888731): peroxiredoxin-4 isoform X1 [K03386; EC 1.11.1.24]
PRDX2 (118893169): peroxiredoxin-2 [K03386; EC 1.11.1.24]
EGFR (118900495): epidermal growth factor receptor isoform X1 [K04361; EC 2.7.10.1]
BRAF (118900685): serine/threonine-protein kinase B-raf isoform X1 [K04365; EC 2.7.11.1]
MAPK3 (118880663): mitogen-activated protein kinase 3 isoform X1 [K04371; EC 2.7.11.24]
MAPK1 (118906690): mitogen-activated protein kinase 1 [K04371; EC 2.7.11.24]
ATF4 (118901599): cyclic AMP-dependent transcription factor ATF-4 [K04374]
CASP7 (118883059): caspase-7 isoform X1 [K04397; EC 3.4.22.60]
CASP8 (118897732): caspase-8 isoform X1 [K04398; EC 3.4.22.61]
TAB2 (118905110): TGF-beta-activated kinase 1 and MAP3K7-binding protein 2 [K04404]
STK3 (118883648): serine/threonine kinase 3 [K04412]
118905099: serine/threonine kinase 3 [K04412]
MAP3K5 (118905124): mitogen-activated protein kinase kinase kinase 5 isoform X1 [K04426; EC 2.7.11.25]
MAP3K7 (118905068): mitogen-activated protein kinase kinase kinase 7 isoform X1 [K04427; EC 2.7.11.25]
MAP2K7 (118892192): dual specificity mitogen-activated protein kinase kinase 7 isoform X1 [K04431; EC 2.7.12.2]
MAPK8 (118883114): mitogen-activated protein kinase 8 isoform X1 [K04440; EC 2.7.11.24]
MAPK9 (118893249): LOW QUALITY PROTEIN: mitogen-activated protein kinase 9 [K04440; EC 2.7.11.24]
MAPK10 (118896118): mitogen-activated protein kinase 10 isoform X1 [K04440; EC 2.7.11.24]
JUN (118901549): transcription factor AP-1 [K04448]
XIAP (118888493): E3 ubiquitin-protein ligase XIAP [K04725; EC 2.3.2.27]
AIFM1 (118888761): apoptosis-inducing factor 1 [K04727; EC 1.-.-.-]
ATM (118899407): serine-protein kinase ATM isoform X1 [K04728; EC 2.7.11.1]
TSPO (118902722): translocator protein [K05770]
TSPO2 (118904547): translocator protein 2 isoform X1 [K05770]
MFN2 (118896059): mitofusin 2 [K06030; EC 3.6.5.-]
ATR (118894986): serine/threonine-protein kinase ATR isoform X1 [K06640; EC 2.7.11.1]
LMNB2 (118892958): lamin B [K07611]
LMNB1 (118893288): lamin B [K07611]
KRAS (118901791): GTPase KRas isoform X1 [K07827]
RHOT1 (118886327): mitochondrial Rho GTPase 1 [K07870; EC 3.6.5.-]
HTRA2 (118905936): serine protease HTRA2, mitochondrial isoform X1 [K08669; EC 3.4.21.108]
118890770: cytochrome c-like [K08738]
118892887: cytochrome c [K08738]
118894311: cytochrome c-like [K08738]
118898515: cytochrome c 2 [K08738]
118901102: cytochrome c [K08738]
118902432: cytochrome c-like [K08738]
118903341: cytochrome c-like [K08738]
LATS2 (118884177): serine/threonine-protein kinase LATS2 [K08791; EC 2.7.11.1]
LATS1 (118904919): serine/threonine-protein kinase LATS1 isoform X1 [K08791; EC 2.7.11.1]
EIF2AK3 (118906042): eukaryotic translation initiation factor 2-alpha kinase 3 isoform X1 [K08860; EC 2.7.11.1]
ELF1 (118884017): E74-like factor 1/2/4 [K09428]
ELF4 (118888862): E74-like factor 1/2/4 [K09428]
ELF2 (118895738): E74-like factor 1/2/4 [K09428]
TRAF4 (118886607): TNF receptor-associated factor 4 [K09848]
TP63 (118894681): tumor protein p63 [K10149]
BIRC6 (118906413): LOW QUALITY PROTEIN: baculoviral IAP repeat-containing protein 6 [K10586; EC 2.3.2.23]
SAV1 (118889696): scaffold protein salvador [K16686]
DNM1L (118901668): dynamin-1-like protein isoform X1 [K17065; EC 3.6.5.5]
DUSP10 (118882288): dual specificity protein phosphatase 10 [K20216; EC 3.1.3.16, 3.1.3.48]
PARP1 (118902609): poly [ADP-ribose] polymerase 1 [K24070; EC 2.4.2.30]
